NKG7: predicted functional interactions
Reactome functional interaction network. Organism: Homo sapiens.

- NKG7 has a predicted functional interaction (classifier score) with CCL4 (0.89), CCL5 (0.90), GZMA (0.93), GZMB (0.90), GZMH (0.91), GZMK (0.90), IFNG (0.88), ITGAL (0.91), PRF1 (0.90), SH2D1A (0.92).